Pathway: Aminobenzoate degradation - Sinorhizobium meliloti GR4
KEGG pathway smeg00627
Organism: Sinorhizobium meliloti GR4 (Prokaryotes > Bacteria > Alphaproteobacteria > Sinorhizobium)
The steps and any description are KEGG's general ones. This genome's genes are matched to them by orthology.
Class: Metabolism > Xenobiotics biodegradation and metabolism

Reactions
* Benzoyl phosphate => Benzoate. Benzoyl phosphate + H2O <=> Benzoate + Orthophosphate (R01421, EC 3.6.1.7). Catalysed by acylphosphatase: C770_GR4pD0122.
* Phenol => 4-Hydroxybenzoate. 4-Hydroxybenzoate <=> Phenol + CO2 (R01238, EC 4.1.1.61). Catalysed by flavin prenyltransferase: C770_GR4pC0692, C770_GR4pD1459.
* Crotonoyl-CoA => (S)-3-Hydroxybutanoyl-CoA. (S)-3-Hydroxybutanoyl-CoA <=> Crotonoyl-CoA + H2O (R03026, EC 4.2.1.17). Catalysed by enoyl-CoA hydratase: C770_GR4Chr0375.
* Benzonitrile => Benzamide. Benzonitrile + H2O <=> Benzamide (R05596, EC 4.2.1.84). Catalysed by nitrile hydratase subunit alpha: C770_GR4Chr2160; nitrile hydratase subunit beta: C770_GR4Chr2159.
* Benzamide => Benzoate. Benzamide + H2O <=> Benzoate + Ammonia (R05590, EC 3.5.1.4). Catalysed by amidase: C770_GR4pC0020, C770_GR4pC0624.
